Entner-Doudoroff pathway in Halopolyspora algeriensis

Class: Carbohydrate metabolism. Proteins placed by automatic annotation (unreviewed entries).

Member: phosphogluconate dehydratase (EC 4.2.1.12). Genes: edd (DFQ14_105171, A0A368VVA3)
  6-phospho-D-gluconate = 2-dehydro-3-deoxy-6-phospho-D-gluconate + H2O [RHEA:17277]
